Organism: Trueperella pyogenes TP6375, genome GCF_000612055.1 (Actinomycetota); 2 of 8 orthologous groups of one pathway present.

- CysE, Serine acetyltransferase (COG1045; EC 2.3.1.30): CQ11_RS02255 (WP_143595389.1, 191 aa)
  L-serine + acetyl-CoA = O-acetyl-L-serine + CoA
- CysK, Cysteine synthase (COG0031; EC 2.5.1.47): CQ11_RS02250 (WP_025295907.1, 310 aa)
  O-acetyl-L-serine + hydrogen sulfide = L-cysteine + acetate
Not found in this genome: CysN (COG2895), MET3 (COG2046), CysC (COG0529), CysH (COG0175), CysJ (COG0369), CysI (COG0155)

Pathway or system: Cysteine biosynthesis.
